# Cysteine and methionine metabolism - Pseudorhodoplanes sinuspersici
KEGG pathway psin00270
Organism: Pseudorhodoplanes sinuspersici (Prokaryotes > Bacteria > Alphaproteobacteria > Pseudorhodoplanes)
Genes are placed on KEGG's reference pathway by orthology. The organism may not use every step.
Class: Metabolism > Amino acid metabolism

Cysteine and methionine are sulfur-containing amino acids. Cysteine is synthesized from serine through different pathways in different organism groups. In bacteria and plants, cysteine is converted from serine (via acetylserine) by transfer of hydrogen sulfide. In animals, methionine-derived homocysteine is used as sulfur source and its condensation product with serine (cystathionine) is converted to cysteine. Cysteine is metabolized to pyruvate in multiple routes. Methionine is an essential amino acid, which animals cannot synthesize. In bacteria and plants, methionine is synthesized from aspartate. S-Adenosylmethionine (SAM), synthesized from methionine and ATP, is a methyl group donor in many important transfer reactions including DNA methylation for regulation of gene expression. SAM may also be used to regenerate methionine in the methionine salvage pathway.

Cysteine biosynthesis, homocysteine + serine => cysteine (module M00338, complete in this genome)
Step 1: L-Serine + L-Homocysteine => L-Cystathionine. L-Serine + L-Homocysteine <=> L-Cystathionine + H2O (R01290, EC 4.2.1.22). Catalysed by cystathionine beta-synthase: CAK95_24890.
Step 2: L-Cystathionine <=> L-Cysteine. L-Cystathionine + H2O <=> L-Cysteine + Ammonia + 2-Oxobutanoate (R01001, EC 4.4.1.1). Catalysed by cystathionine gamma-lyase: CAK95_24875.

Methionine biosynthesis, aspartate => homoserine => methionine (module M00017, partly present)
Step 1: L-Aspartate => 4-Phospho-L-aspartate. ATP + L-Aspartate <=> ADP + 4-Phospho-L-aspartate (R00480, EC 2.7.2.4). Catalysed by aspartate kinase: CAK95_10380.
Step 2: 4-Phospho-L-aspartate => L-Aspartate 4-semialdehyde. L-Aspartate 4-semialdehyde + Orthophosphate + NADP+ <=> 4-Phospho-L-aspartate + NADPH + H+ (R02291, EC 1.2.1.11). Catalysed by aspartate-semialdehyde dehydrogenase: CAK95_07730.
Step 3: L-Aspartate 4-semialdehyde <=> L-Homoserine. L-Homoserine + NAD+ <=> L-Aspartate 4-semialdehyde + NADH + H+ (R01773, EC 1.1.1.3). Catalysed by homoserine dehydrogenase: CAK95_24745. Alternatively: L-Homoserine + NADP+ <=> L-Aspartate 4-semialdehyde + NADPH + H+ (R01775, EC 1.1.1.3). Catalysed by homoserine dehydrogenase: CAK95_24745.
Step 4: L-Homoserine <=> O-Succinyl-L-homoserine. Succinyl-CoA + L-Homoserine <=> CoA + O-Succinyl-L-homoserine (R01777, EC 2.3.1.46). Catalysed by homoserine O-acetyltransferase/O-succinyltransferase: CAK95_12140.
Step 5: O-Succinyl-L-homoserine => L-Cystathionine. Reaction R03260. No gene is listed for this step.
Step 6: From the product of step 3: L-Homoserine => O-Phospho-L-homoserine. Reaction R01771. No gene is listed for this step.
Step 7: O-Phospho-L-homoserine => L-Cystathionine. Reaction R13363. No gene is listed for this step.
Step 8: L-Cystathionine => L-Homocysteine. L-Cystathionine + H2O <=> L-Homocysteine + Ammonia + Pyruvate (R01286, EC 4.4.1.13). Catalysed by cysteine-S-conjugate beta-lyase: CAK95_24185.
Step 9: L-Homocysteine => L-Methionine. 5-Methyltetrahydrofolate + L-Homocysteine <=> Tetrahydrofolate + L-Methionine (R00946, EC 2.1.1.13). Catalysed by 5-methyltetrahydrofolate--homocysteine methyltransferase: CAK95_01840. Alternatively: 5-Methyltetrahydropteroyltri-L-glutamate + L-Homocysteine <=> Tetrahydropteroyltri-L-glutamate + L-Methionine (R04405, EC 2.1.1.14). Catalysed by 5-methyltetrahydropteroyltriglutamate--homocysteine methyltransferase: CAK95_05925, CAK95_06100, CAK95_09620, CAK95_12680, CAK95_18430, CAK95_20650, CAK95_21175.

Methionine degradation (module M00035, partly present)
Step 1: L-Methionine => S-Adenosyl-L-methionine. Orthophosphate + Diphosphate + S-Adenosyl-L-methionine <=> ATP + L-Methionine + H2O (R00177, EC 2.5.1.6). Catalysed by S-adenosylmethionine synthetase: CAK95_09175.
Step 2: S-Adenosyl-L-methionine => S-Adenosyl-L-homocysteine. Reaction R04858. No gene is listed for this step.
Step 3: S-Adenosyl-L-homocysteine => L-Homocysteine. S-Adenosyl-L-homocysteine + H2O <=> Adenosine + L-Homocysteine (R00192, EC 3.13.2.1). Catalysed by adenosylhomocysteinase: CAK95_06870.
Step 4: L-Serine + L-Homocysteine => L-Cystathionine. Reaction R01290 (CAK95_24890), as in step 1 of module M00338.

Further reactions
  S-Adenosyl-L-methionine => S-Adenosylmethioninamine. S-Adenosyl-L-methionine + H+ <=> S-Adenosylmethioninamine + CO2 (R00178, EC 4.1.1.50). Catalysed by S-adenosylmethionine decarboxylase: CAK95_25640.
  S-Adenosylmethioninamine => 5'-Methylthioadenosine. S-Adenosylmethioninamine + Putrescine <=> 5'-Methylthioadenosine + Spermidine (R01920, EC 2.5.1.16). Catalysed by spermidine synthase: CAK95_25635.
  5'-Methylthioadenosine => S-Methyl-5-thio-D-ribose 1-phosphate. 5'-Methylthioadenosine + Orthophosphate <=> Adenine + S-Methyl-5-thio-D-ribose 1-phosphate (R01402, EC 2.4.2.28). Catalysed by 5'-methylthioadenosine phosphorylase: CAK95_00550; purine-nucleoside/S-methyl-5'-thioadenosine phosphorylase / adenosine deaminase: CAK95_13495.
  S-Methyl-5-thio-D-ribose 1-phosphate <=> S-Methyl-5-thio-D-ribulose 1-phosphate (R04420, EC 5.3.1.23). Catalysed by methylthioribose-1-phosphate isomerase: CAK95_06335.
  L-Serine <=> O-Acetyl-L-serine. L-Serine + Acetyl-CoA <=> O-Acetyl-L-serine + CoA (R00586, EC 2.3.1.30). Catalysed by serine O-acetyltransferase: CAK95_20680.
  Methanethiol => L-Methionine. O-Acetyl-L-homoserine + Methanethiol <=> L-Methionine + Acetate (R00651, EC 2.5.1.49). Catalysed by O-acetylhomoserine (thiol)-lyase: CAK95_22600.
  S-Methyl-5-thio-D-ribulose 1-phosphate <=> S-Methyl-1-thio-D-xylulose 5-phosphate (R12718, EC 5.3.3.23). Catalysed by S-methyl-5-thioribulose 1-phosphate isomerase: CAK95_04585.
  S-Methyl-1-thio-D-xylulose 5-phosphate => 1-Deoxy-D-xylulose 5-phosphate. S-Methyl-1-thio-D-xylulose 5-phosphate + Glutathione <=> 1-Deoxy-D-xylulose 5-phosphate + S-(Methylsulfanyl)glutathione (R12946, EC 2.8.4.6). Catalysed by S-methyl-1-thioxylulose 5-phosphate methylthiotransferase: CAK95_04590.
  L-Homoserine => O-Acetyl-L-homoserine. Acetyl-CoA + L-Homoserine <=> CoA + O-Acetyl-L-homoserine (R01776, EC 2.3.1.31). Catalysed by homoserine O-acetyltransferase/O-succinyltransferase: CAK95_12140.
  O-Acetyl-L-homoserine => L-Homocysteine. O-Acetyl-L-homoserine + Hydrogen sulfide <=> L-Homocysteine + Acetate (R01287, EC 2.5.1.49). Catalysed by O-acetylhomoserine (thiol)-lyase: CAK95_22600.
  O-Acetyl-L-homoserine => L-Homocysteine. O-Acetyl-L-homoserine + Thiosulfate + Thioredoxin + H+ <=> L-Homocysteine + Sulfite + Thioredoxin disulfide + Acetate (R02026). Catalysed by O-acetylhomoserine (thiol)-lyase: CAK95_22600.
  2-Oxobutanoate <=> (S)-2-Aminobutanoate. (S)-2-Aminobutanoate + 2-Oxoglutarate <=> 2-Oxobutanoate + L-Glutamate (R10991, EC 2.6.1.42). Catalysed by branched-chain amino acid aminotransferase: CAK95_01650.
  (S)-2-Aminobutanoate => gamma-L-Glutamyl-L-2-aminobutyrate. ATP + L-Glutamate + (S)-2-Aminobutanoate <=> ADP + Orthophosphate + gamma-L-Glutamyl-L-2-aminobutyrate (R10993, EC 6.3.2.2). Catalysed by glutamate---cysteine ligase: CAK95_05375.
  O-Succinyl-L-homoserine => L-Homocysteine. O-Succinyl-L-homoserine + Hydrogen sulfide <=> L-Homocysteine + Succinate (R01288, EC 2.5.1.-). Catalysed by O-succinylhomoserine sulfhydrylase: CAK95_26310.
  L-Cysteine <=> Pyruvate. L-Cysteine + H2O <=> Hydrogen sulfide + Pyruvate + Ammonia (R00782, EC 4.4.1.1, 4.4.1.13, 4.4.1.28). Catalysed by cystathionine gamma-lyase: CAK95_24875; cysteine-S-conjugate beta-lyase: CAK95_24185; L-cysteine desulfidase: CAK95_04945.
  3-Sulfino-L-alanine => 3-Sulfinylpyruvate. 3-Sulfino-L-alanine + 2-Oxoglutarate <=> 3-Sulfinylpyruvate + L-Glutamate (R02619, EC 2.6.1.1). Catalysed by aspartate aminotransferase: CAK95_16380.
  Mercaptopyruvate => Pyruvate. Mercaptopyruvate + Thioredoxin <=> Hydrogen sulfide + Pyruvate + Thioredoxin disulfide (R03105, EC 2.8.1.2). Catalysed by thiosulfate/3-mercaptopyruvate sulfurtransferase: CAK95_21065, CAK95_24155.
  L-Cysteine <=> Mercaptopyruvate. L-Cysteine + 2-Oxoglutarate <=> Mercaptopyruvate + Glutamate (R00896, EC 2.6.1.1). Catalysed by aspartate aminotransferase: CAK95_16380.
  L-Cysteate <=> 3-Sulfopyruvate. L-Cysteate + 2-Oxoglutarate <=> 3-Sulfopyruvate + L-Glutamate (R02433, EC 2.6.1.1). Catalysed by aspartate aminotransferase: CAK95_16380.
  L-Cystine => Thiocysteine. L-Cystine + H2O <=> Pyruvate + Ammonia + Thiocysteine (R02408, EC 4.4.1.1, 4.4.1.13). Catalysed by cystathionine gamma-lyase: CAK95_24875; cysteine-S-conjugate beta-lyase: CAK95_24185.
  O-Phospho-L-serine <=> 3-Phosphonooxypyruvate. O-Phospho-L-serine + 2-Oxoglutarate <=> 3-Phosphonooxypyruvate + L-Glutamate (R04173, EC 2.6.1.52). Catalysed by phosphoserine aminotransferase: CAK95_28100.
  3-Phosphonooxypyruvate <=> 3-Phospho-D-glycerate. 3-Phospho-D-glycerate + NAD+ <=> 3-Phosphonooxypyruvate + NADH + H+ (R01513, EC 1.1.1.95). Catalysed by D-3-phosphoglycerate dehydrogenase / 2-oxoglutarate reductase: CAK95_02195, CAK95_16220, CAK95_17675, CAK95_28095.
  (2R)-3-Sulfolactate <=> 3-Sulfopyruvate. (2R)-3-Sulfolactate + NAD+ <=> 3-Sulfopyruvate + NADH + H+ (R07136, EC 1.1.1.37). Catalysed by malate dehydrogenase: CAK95_07480.

Other genes on the map
  CAK95_24150: cysteine synthase

Modules complete in this genome
  Cysteine biosynthesis, serine => cysteine (M00021)
  Cysteine biosynthesis, homocysteine + serine => cysteine (M00338)
